Ubiquinone biosynthesis in Candidatus Kinetoplastidibacterium kentomonadis

Class: Cofactor biosynthesis. Proteins placed by automatic annotation (unreviewed entries).

Member: 4-hydroxybenzoate polyprenyltransferase (EC 2.5.1.39). Genes: plqA (CKSOR_00660, A0A3S7JAR5)
  all-trans-octaprenyl diphosphate + 4-hydroxybenzoate = 4-hydroxy-3-(all-trans-octaprenyl)benzoate + diphosphate [RHEA:27782]
Member: 2-methoxy-6-polyprenyl-1,4-benzoquinol methylase (EC 2.1.1.201); demethylmenaquinone methyltransferase (EC 2.1.1.163). Genes: ubiE (CKSOR_00060, A0A3S7J951)
  a 2-methoxy-6-(all-trans-polyprenyl)benzene-1,4-diol + S-adenosyl-L-methionine = a 5-methoxy-2-methyl-3-(all-trans-polyprenyl)benzene-1,4-diol + S-adenosyl-L-homocysteine + H(+) [RHEA:28286]
  a 2-demethylmenaquinol + S-adenosyl-L-methionine = a menaquinol + S-adenosyl-L-homocysteine + H(+) [RHEA:42640]
Member: 3-demethylubiquinol 3-O-methyltransferase (EC 2.1.1.64); 2-polyprenyl-6-hydroxyphenol methylase (EC 2.1.1.222). Genes: ubiG (CKSOR_00418, A0A3S7JA36)
  a 3-demethylubiquinol + S-adenosyl-L-methionine = a ubiquinol + S-adenosyl-L-homocysteine + H(+) [RHEA:44380]
  a 3-(all-trans-polyprenyl)benzene-1,2-diol + S-adenosyl-L-methionine = a 2-methoxy-6-(all-trans-polyprenyl)phenol + S-adenosyl-L-homocysteine + H(+) [RHEA:31411]
Other members. Genes: ubiH (CKSOR_00520, A0A3Q8ERL4), ubiI (CKSOR_00044, A0A3S7J936), ubiB (CKSOR_00062, A0A3S7J972)
